Organism: Carica papaya
Source: MapMan bin assignment (PLAZA 5.0)

Genes assigned to this bin (2):
- Cpa.g.sc738.1
- Cpa.g.c32800

MapMan bin: Cell cycle organisation > cell cycle control > regulation > MuvB/DREAM regulatory complexes > E2F-DP dimer > component DPa/b
Identifier: 13.1.2.1.4.2
Parent bin: Cell cycle organisation > cell cycle control > regulation > MuvB/DREAM regulatory complexes > E2F-DP dimer
